D-glycero-D-manno-heptose 7-phosphate biosynthesis in Leptospira gomenensis

Class: Carbohydrate biosynthesis. Proteins placed by automatic annotation (unreviewed entries).

Sub-pathway: D-glycero-alpha-D-manno-heptose 7-phosphate and D-glycero-beta-D-manno-heptose 7-phosphate from sedoheptulose 7-phosphate
Step 1 of 1: D-sedoheptulose-7-phosphate isomerase (EC 5.3.1.28). Genes: gmhA (EHQ17_06715, A0A5F1YBP3)
  2 D-sedoheptulose 7-phosphate = D-glycero-alpha-D-manno-heptose 7-phosphate + D-glycero-beta-D-manno-heptose 7-phosphate [RHEA:27489]
